Organism: Cucumis sativus
Source: MapMan bin assignment (MapMan store resource 536)

Genes assigned to this bin (1):
- csav3_1g008140

MapMan bin: Cellular respiration > oxidative phosphorylation > cytochrome c oxidase complex > accessory assembly components > component COX14
Identifier: 2.4.5.3.2
Parent bin: Cellular respiration > oxidative phosphorylation > cytochrome c oxidase complex > accessory assembly components
